# Starch and sucrose metabolism - Candidatus Jettenia sp.
KEGG pathway jet00500
Organism: Candidatus Jettenia sp. (Prokaryotes > Bacteria > Planctomycetota > Jettenia)
The steps and any description are KEGG's general ones. This genome's genes are matched to them by orthology.
Class: Metabolism > Carbohydrate metabolism

Trehalose biosynthesis, D-glucose-1P => trehalose (module M00565, complete in this genome):
1. D-Glucose 1-phosphate => ADP-glucose. ATP + D-Glucose 1-phosphate <=> Diphosphate + ADP-glucose (R00948, EC 2.7.7.27). Catalysed by glucose-1-phosphate adenylyltransferase: L3J17_08515, glgC (L3J17_10035).
2. ADP-glucose => Amylose. ADP-glucose + Amylose <=> ADP + Amylose (R02421, EC 2.4.1.21). Catalysed by starch synthase: glgA (L3J17_02450).
3. Amylose <=> Starch (R02110, EC 2.4.1.18). Catalysed by 1,4-alpha-glucan branching enzyme: glgB (L3J17_00300); 1,4-alpha-glucan branching enzyme: L3J17_13515.
4. Starch => Maltodextrin. Starch + n H2O <=> (n+1) Maltodextrin (R11261, EC 3.2.1.68). Catalysed by isoamylase: glgX (L3J17_09530).
5. Maltodextrin <=> 1-alpha-D-[(1->4)-alpha-D-Glucosyl](n-1)-alpha-D-glucopyranoside (R01824, EC 5.4.99.15). Catalysed by (1->4)-alpha-D-glucan 1-alpha-D-glucosylmutase: L3J17_00310.
6. 1-alpha-D-[(1->4)-alpha-D-Glucosyl](n-1)-alpha-D-glucopyranoside => alpha,alpha-Trehalose. 1-alpha-D-[(1->4)-alpha-D-Glucosyl](n-1)-alpha-D-glucopyranoside + H2O <=> alpha,alpha-Trehalose + Maltodextrin (R11256, EC 3.2.1.141). Catalysed by maltooligosyltrehalose trehalohydrolase: treZ (L3J17_00285).

Further reactions:
- D-Glucose 1-phosphate => UDP-glucose. UTP + D-Glucose 1-phosphate <=> Diphosphate + UDP-glucose (R00289, EC 2.7.7.9). Catalysed by UTP---glucose-1-phosphate uridylyltransferase: L3J17_14320.
- Starch => D-Glucose 1-phosphate. Starch + Orthophosphate <=> Amylose + D-Glucose 1-phosphate (R02111, EC 2.4.1.1). Catalysed by glycogen phosphorylase: glgP (L3J17_01805); 4-alpha-glucanotransferase: malQ (L3J17_12820).
- D-Glucose 1-phosphate => CDP-glucose. CTP + D-Glucose 1-phosphate <=> Diphosphate + CDP-glucose (R00956, EC 2.7.7.33). Catalysed by glucose-1-phosphate cytidylyltransferase: rfbF (L3J17_01895), L3J17_01925, rfbF (L3J17_01940).
- D-Glucose => D-Glucose 6-phosphate. ATP + D-Glucose <=> ADP + D-Glucose 6-phosphate (R00299, EC 2.7.1.2). Catalysed by glucokinase: L3J17_05035.
- D-Glucose + ADP-glucose => alpha,alpha-Trehalose. ADP-glucose + D-Glucose <=> alpha,alpha-Trehalose + ADP (R08946, EC 2.4.1.245). Catalysed by trehalose synthase: L3J17_03195, L3J17_15505.
- D-Glucose + UDP-glucose => alpha,alpha-Trehalose. UDP-glucose + D-Glucose <=> alpha,alpha-Trehalose + UDP (R11306, EC 2.4.1.245). Catalysed by trehalose synthase: L3J17_03195, L3J17_15505.
- D-Glucose 6-phosphate <=> D-Fructose 6-phosphate (R00771, EC 5.3.1.9). Catalysed by transaldolase / glucose-6-phosphate isomerase: L3J17_01625.
- UDP-glucose + D-Glucose 6-phosphate => alpha,alpha'-Trehalose 6-phosphate. UDP-glucose + alpha-D-Glucose 6-phosphate <=> UDP + alpha,alpha'-Trehalose 6-phosphate (R02737, EC 2.4.1.15). Catalysed by trehalose 6-phosphate synthase: L3J17_03220.
- alpha,alpha'-Trehalose 6-phosphate => alpha,alpha-Trehalose. alpha,alpha'-Trehalose 6-phosphate + H2O <=> alpha,alpha-Trehalose + Orthophosphate (R02778, EC 3.1.3.12). Catalysed by trehalose 6-phosphate phosphatase: otsB (L3J17_03225).
- alpha-Maltose 1-phosphate => Amylose. alpha-Maltose 1-phosphate + Amylose(n) <=> Orthophosphate + Amylose(n+2) (R09994, EC 2.4.99.16). Catalysed by starch synthase (maltosyl-transferring): L3J17_00290.
- Starch <=> Dextrin + Maltose (R02112, EC 3.2.1.1). Catalysed by maltose alpha-D-glucosyltransferase / alpha-amylase: treS (L3J17_00295).
- Maltose <=> alpha,alpha-Trehalose (R01557, EC 5.4.99.16). Catalysed by maltose alpha-D-glucosyltransferase / alpha-amylase: treS.
- Maltose => D-Glucose + Amylose. Amylose + n D-Glucose <=> n Maltose (R05196, EC 2.4.1.25). Catalysed by 4-alpha-glucanotransferase: malQ.
- Maltodextrin => Maltose. Maltodextrin + H2O <=> Maltose (R11262, EC 3.2.1.1). Catalysed by maltose alpha-D-glucosyltransferase / alpha-amylase: treS.

Compounds on the reference map, across all species:
UDP-glucose; D-Glucose; D-Fructose 6-phosphate; Sucrose; D-Glucose 6-phosphate; D-Fructose; D-Glucose 1-phosphate; Cellobiose; Maltose; Isomaltose; Starch; Dextran; GDP-glucose; ADP-glucose; CDP-glucose; beta-D-Glucose 1-phosphate; alpha,alpha'-Trehalose 6-phosphate; Amylose; Dextrin; Cellulose; beta-D-Glucoside; 1,3-beta-D-Glucan; Cyclomaltodextrin; alpha,alpha-Trehalose; alpha-D-Glucose 1,6-bisphosphate; Levanbiose; Cellodextrin; Maltodextrin; Sucrose 6'-phosphate; Maltose 6'-phosphate; (2,1-beta-D-Fructosyl)n; 6-Phospho-beta-D-glucosyl-(1,4)-D-glucose; 3-Ketosucrose; Levan; 1-alpha-D-[(1->4)-alpha-D-Glucosyl](n-1)-alpha-D-glucopyranoside; Sucrose 6-phosphate; alpha-Maltose 1-phosphate

Modules complete in this genome:
- Trehalose biosynthesis, D-glucose-1P => trehalose (M00565)
- Glycogen biosynthesis, glucose-1P => glycogen/starch (M00854)

Related pathways:
- Glycolysis / Gluconeogenesis; Mycolic acid biosynthesis; Amino sugar and nucleotide sugar metabolism
